Pyruvate metabolism in Mycobacterium celatum
Subsystem of 28045.6 (emmamglass/ProbioticsAndWomensHealth), a genome-scale metabolic model of Mycobacterium celatum. It holds 16 reactions and 39 genes.
The model file names no subsystems; reactions are grouped by the subsystem or pathway that their identifiers have in BiGG, VMH, KEGG or MetaCyc, so a group may be only a fragment of its pathway.
The model names genes by KEGG entries, such as fpla:A4U99_17675. These are probably homologs, not this organism's own genes.

1. Glyoxalase Ii, EC 3.1.2.6
   (R)-S-Lactoylglutathione + H2O <-> D-Lactate + GSH + H+  (cytosol)
   Genes: fpla:A4U99_17675 or cari:FNU76_04520 or mxe:MYXE_29770 or srn:A4G23_00261 or dew:DGWBC_1076 or nah:F5544_14890

2. (R)-S-Lactoylglutathione methylglyoxal-lyase (isomerizing), EC 4.4.1.5
   (R)-S-Lactoylglutathione <-> 2-Oxopropanal + GSH  (cytosol)
   Genes: bbe:BBR47_42870 or bme:BMEI0164 or mchi:AN480_19075 or stp:Strop_1957 or nph:NP_3948A or pbv:AR543_15835 or asf:SFBM_0457 or ssyi:EKG83_32570 or labr:CHH27_09710

3. (R)-Lactate Hydro-Lyase, EC 4.2.1.130
   H2O + 2-Oxopropanal -> H+ + D-Lactate  (cytosol)
   Genes: mdx:BTO20_05165

4. (R)-Lactate:ferricytochrome-c 2-oxidoreductase, EC 1.1.2.4
   2 Cytochrome c3+ + D-Lactate <-> Pyruvate + 2 H+ + 2 Cytochrome c2+  (cytosol)
   Genes: rru:Rru_A0442

5. Pyruvate:Ubiquinone Oxidoreductase, EC 1.2.5.1
   Ferricytochrome b1 + H2O + Pyruvate <-> Ferrocytochrome b1 + Acetate + CO2 + 2 H+  (cytosol)
   Genes: nah:F5544_32900 or mxe:MYXE_03890

6. ATP:acetate adenylyltransferase, EC 6.2.1.1
   ATP + Acetate -> Acetyl adenylate + PPi  (cytosol)
   Genes: lok:Loa_02491 or mxe:MYXE_04120 or mxe:MYXE_48250 or mrb:Mrub_1301 or abf:AMK58_23185

7. Acetyl Adenylate:Coa Acetyltransferase, EC 6.2.1.1
   CoA + Acetyl adenylate <-> AMP + Acetyl-CoA + H+  (cytosol)
   Genes: lok:Loa_02491 or mxe:MYXE_04120 or mxe:MYXE_48250 or mrb:Mrub_1301 or abf:AMK58_23185

8. Malate Synthase, EC 2.3.3.9, 4.1.3.2
   Glyoxalate + H2O + Acetyl-CoA -> L-Malate + CoA + H+  (cytosol)
   Genes: mnv:MNVI_40820

9. 'malic' enzyme, EC 1.1.1.38, 1.1.1.39
   NAD + L-Malate <-> NADH + CO2 + Pyruvate  (cytosol)
   Genes: bsol:FSW04_19880 or msa:Mycsm_04841

10. L-Lactate Dehydrogenase (Ferricytochrome), EC 1.1.2.3
   L-Lactate + 2 Cytochrome c3+ <-> Pyruvate + 2 H+ + 2 Cytochrome c2+  (cytosol)
   Genes: mxe:MYXE_25360 or mxe:MYXE_39980

11. NTP:pyruvate O2-phosphotransferase, EC 2.7.1.40
   NTP + Pyruvate <-> NDP + Phosphoenolpyruvate + H+  (cytosol)
   Genes: mxe:MYXE_27470 or mlp:MLM_2537

12. Ppdk, EC 2.7.9.1
   ATP + Phosphate + Pyruvate -> PPi + AMP + Phosphoenolpyruvate + 2 H+  (cytosol)
   Genes: mxe:MYXE_14400 or nsr:NS506_06829

13. ATP:pyruvate, water phosphotransferase, EC 2.7.9.2
   H2O + ATP + Pyruvate -> Phosphate + AMP + Phosphoenolpyruvate + 3 H+  (cytosol)
   Genes: mjl:Mjls_4026

14. (S)-Malate:(acceptor) oxidoreductase, EC 1.1.5.4
   FAD + L-Malate <-> Oxaloacetate + FADH2  (cytosol)
   Genes: mnv:MNVI_32700

15. (S)-Lactate:oxygen 2-oxidoreductase(decarboxylating), EC 1.13.12.4
   O2 + L-Lactate -> H2O + CO2 + Acetate  (cytosol)
   Genes: mste:MSTE_02060 or mnv:MNVI_32110

16. Acylphosphatase, EC 3.6.1.7
   H2O + Acetylphosphate -> Phosphate + Acetate + H+  (cytosol)
   Genes: pecq:AD017_30410 or mnv:MNVI_31740

Genes: fpla:A4U99_17675, cari:FNU76_04520, mxe:MYXE_29770, srn:A4G23_00261, dew:DGWBC_1076, nah:F5544_14890, nah:F5544_32900, mxe:MYXE_03890, bbe:BBR47_42870, bme:BMEI0164, mchi:AN480_19075, stp:Strop_1957, nph:NP_3948A, pbv:AR543_15835, asf:SFBM_0457, ssyi:EKG83_32570, labr:CHH27_09710, mnv:MNVI_40820, mxe:MYXE_25360, mxe:MYXE_39980, mxe:MYXE_27470, mlp:MLM_2537, mxe:MYXE_14400, nsr:NS506_06829, lok:Loa_02491, mxe:MYXE_04120, mxe:MYXE_48250, mrb:Mrub_1301, abf:AMK58_23185, mste:MSTE_02060, mnv:MNVI_32110, pecq:AD017_30410, mnv:MNVI_31740, mdx:BTO20_05165, bsol:FSW04_19880, msa:Mycsm_04841, mnv:MNVI_32700, rru:Rru_A0442, mjl:Mjls_4026